Glycogen biosynthesis in Pacificibacter marinus

Class: Glycan biosynthesis. Proteins placed by automatic annotation (unreviewed entries).

Member: glucose-1-phosphate adenylyltransferase (EC 2.7.7.27). Genes: glgC (PAM7971_03625, A0A1Y5TP95)
  alpha-D-glucose 1-phosphate + ATP + H(+) = ADP-alpha-D-glucose + diphosphate [RHEA:12120]
Member: starch synthase (EC 2.4.1.21). Genes: glgA1 (PAM7971_03624, A0A1Y5TUD7)
  [(1->4)-alpha-D-glucosyl](n) + ADP-alpha-D-glucose = [(1->4)-alpha-D-glucosyl](n+1) + ADP + H(+) [RHEA:18189]
Other members. Genes: glgB (PAM7971_03626, A0A1Y5TNQ1)
